Folate biosynthesis in Bremerella volcania Pan97

Genome GCF_007748115.1 (Planctomycetota); 7 of 9 orthologous groups present.

- FolE2, GTP cyclohydrolase II (COG1469; EC 3.5.4.16): Pan97_RS02680 (WP_196782262.1, 336 aa)
- NIF3, GTP cyclohydrolase II (COG0327; EC 3.5.4.16): Pan97_RS23805 (WP_144977020.1, 272 aa)
- PhoA, Alkaline phosphatase (COG1785; EC 3.1.3.1): Pan97_RS00260 (WP_241676345.1, 542 aa)
- FolK, 7,8-dihydro-6-hydroxymethylpterin-pyrophosphokinase (COG0801; EC 2.7.6.3): Pan97_RS22845 (WP_165698930.1, 320 aa)
- FolP, Dihydropteroate synthase (COG0294; EC 2.5.1.15): Pan97_RS12630 (WP_144973051.1, 474 aa), Pan97_RS19730 (WP_241676321.1, 305 aa)
- FolC, Folylpolyglutamate synthase/Dihydrofolate synthase (COG0285; EC 6.3.2.12;EC 6.3.2.17): Pan97_RS20650 (WP_144975926.1, 477 aa)
- FolA, Dihydrofolate reductase (COG0262; EC 1.5.1.3): Pan97_RS21060 (WP_144976059.1, 166 aa), Pan97_RS25525 (WP_144977794.1, 165 aa), Pan97_RS26095 (WP_165698980.1, 172 aa)
Not found in this genome: FolE (COG0302), FolB (COG1539)
